Fructose and mannose metabolism - Candidatus Reidiella endopervernicosa
KEGG pathway rev00051
Organism: Candidatus Reidiella endopervernicosa (Prokaryotes > Bacteria > other Gammaproteobacteria > Reidiella)
Derived from the reference map by orthology, which does not show that the pathway is active here.
Class: Metabolism > Carbohydrate metabolism

## GDP-Man biosynthesis, Fru-6P => GDP-Man (module M01000, complete in this genome)
1. D-Fructose 6-phosphate <=> D-Mannose 6-phosphate. D-Mannose 6-phosphate <=> D-Fructose 6-phosphate (R00772, EC 5.3.1.8). Catalysed by mannose-1-phosphate guanylyltransferase / mannose-6-phosphate isomerase: HUE57_13040.
2. D-Mannose 6-phosphate <=> D-Mannose 1-phosphate (R01818, EC 5.4.2.8). Catalysed by phosphomannomutase / phosphoglucomutase: HUE57_05390.
3. D-Mannose 1-phosphate => GDP-mannose. GTP + D-Mannose 1-phosphate <=> Diphosphate + GDP-mannose (R00885, EC 2.7.7.13). Catalysed by mannose-1-phosphate guanylyltransferase / mannose-6-phosphate isomerase: HUE57_13040.

## Further reactions
  D-Fructose => D-Fructose 6-phosphate. ATP + D-Fructose <=> ADP + D-Fructose 6-phosphate (R00760, EC 2.7.1.4). Catalysed by fructokinase: HUE57_16395.
  D-Fructose 6-phosphate => D-Fructose 1,6-bisphosphate. ATP + D-Fructose 6-phosphate <=> ADP + D-Fructose 1,6-bisphosphate (R00756, EC 2.7.1.11). Catalysed by ATP-dependent phosphofructokinase / diphosphate-dependent phosphofructokinase: HUE57_17995.
  D-Fructose 6-phosphate <=> D-Fructose 1,6-bisphosphate. Diphosphate + D-Fructose 6-phosphate <=> Orthophosphate + D-Fructose 1,6-bisphosphate (R00764, EC 2.7.1.90). Catalysed by ATP-dependent phosphofructokinase / diphosphate-dependent phosphofructokinase: HUE57_17995.
  D-Fructose 1,6-bisphosphate <=> D-Glyceraldehyde 3-phosphate. D-Fructose 1,6-bisphosphate <=> Glycerone phosphate + D-Glyceraldehyde 3-phosphate (R01068, EC 4.1.2.13). Catalysed by fructose-bisphosphate aldolase, class II: HUE57_00160, HUE57_04370.
  D-Glyceraldehyde 3-phosphate <=> Glycerone phosphate (R01015, EC 5.3.1.1). Catalysed by triosephosphate isomerase (TIM): HUE57_09465.
  D-Fructose => D-Fructose 1-phosphate. ATP + D-Fructose <=> ADP + D-Fructose 1-phosphate (R00866, EC 2.7.1.3). Catalysed by ketohexokinase: HUE57_18300.
  D-Fructose 1-phosphate <=> Glycerone phosphate + D-Glyceraldehyde (R02568, EC 4.1.2.13). Catalysed by fructose-bisphosphate aldolase, class II: HUE57_00160, HUE57_04370.
  D-Mannose => D-Mannose 6-phosphate. Protein N(pi)-phospho-L-histidine + D-Mannose <=> Protein histidine + D-Mannose 6-phosphate (R02630, EC 2.7.1.191). Catalysed by mannose PTS system EIIA component: HUE57_07520.
  GDP-mannose => GDP-D-mannuronate. GDP-mannose + H2O + 2 NAD+ <=> GDP-D-mannuronate + 2 NADH + 2 H+ (R00880, EC 1.1.1.132). Catalysed by GDP-mannose 6-dehydrogenase: HUE57_13005.
  GDP-D-mannuronate => (beta-D-Mannuronate)n. GDP-D-mannuronate + (beta-D-Mannuronate)n <=> (beta-D-Mannuronate)n + GDP (R08692, EC 2.4.1.33). Catalysed by mannuronan synthase: HUE57_12995; mannuronan synthase: HUE57_13030.
  (beta-D-Mannuronate)n <=> (Alginate)n (R08693, EC 5.1.3.37). Catalysed by mannuronan 5-epimerase: HUE57_13025.
  L-Fuculose 1-phosphate => (S)-Lactaldehyde + Glycerone phosphate. L-Fuculose 1-phosphate <=> Glycerone phosphate + (S)-Lactaldehyde (R02262, EC 4.1.2.17). Catalysed by L-fuculose-phosphate aldolase: HUE57_06855.

## Modules complete in this genome
  GDP-Man biosynthesis, Fru-6P => GDP-Man (M01000)
